Organism: Gymnodinialimonas ceratoperidinii. Proteins placed by automatic annotation (unreviewed entries).

Sub-pathway: glutathione from L-cysteine and L-glutamate
Step 2 of 2: glutathione synthase (EC 6.3.2.3). Genes: gshB (KYE46_04520, A0A8F6TXY8)
  gamma-L-glutamyl-L-cysteine + glycine + ATP = glutathione + ADP + phosphate + H(+) [RHEA:13557]

Pathway: glutathione biosynthesis (sulfur metabolism) in Gymnodinialimonas ceratoperidinii.
